Glycerophospholipid metabolism - Agrobacterium fabrum
KEGG pathway atu00564
Organism: Agrobacterium fabrum (Prokaryotes > Bacteria > Alphaproteobacteria > Agrobacterium)
Genes are placed on KEGG's reference pathway by orthology. The organism may not use every step.
Class: Metabolism > Lipid metabolism

[Phosphatidylcholine (PC) biosynthesis, PE => PC (module M00091, complete in this genome)]
1. Phosphatidylethanolamine => Phosphatidyl-N-methylethanolamine. S-Adenosyl-L-methionine + Phosphatidylethanolamine <=> S-Adenosyl-L-homocysteine + Phosphatidyl-N-methylethanolamine (R02056, EC 2.1.1.17). Catalysed by phosphatidylethanolamine/phosphatidyl-N-methylethanolamine N-methyltransferase: Atu0300.
2. Phosphatidyl-N-methylethanolamine => Phosphatidyl-N-dimethylethanolamine. S-Adenosyl-L-methionine + Phosphatidyl-N-methylethanolamine <=> S-Adenosyl-L-homocysteine + Phosphatidyl-N-dimethylethanolamine (R03424, EC 2.1.1.71). Catalysed by phosphatidylethanolamine/phosphatidyl-N-methylethanolamine N-methyltransferase: Atu0300.
3. Phosphatidyl-N-dimethylethanolamine => Phosphatidylcholine. S-Adenosyl-L-methionine + Phosphatidyl-N-dimethylethanolamine <=> S-Adenosyl-L-homocysteine + Phosphatidylcholine (R01320, EC 2.1.1.71). Catalysed by phosphatidylethanolamine/phosphatidyl-N-methylethanolamine N-methyltransferase: Atu0300.

[Phosphatidylethanolamine (PE) biosynthesis, PA => PS => PE (module M00093, complete in this genome)]
1. Phosphatidate => CDP-diacylglycerol. CTP + Phosphatidate <=> Diphosphate + CDP-diacylglycerol (R01799, EC 2.7.7.41). Catalysed by phosphatidate cytidylyltransferase: cdsA (Atu1379).
2. CDP-diacylglycerol => Phosphatidylserine. CDP-diacylglycerol + L-Serine <=> CMP + Phosphatidylserine (R01800, EC 2.7.8.8). Catalysed by CDP-diacylglycerol---serine O-phosphatidyltransferase: pssA (Atu1062).
3. Phosphatidylserine => Phosphatidylethanolamine. Phosphatidylserine <=> Phosphatidylethanolamine + CO2 (R02055, EC 4.1.1.65). Catalysed by phosphatidylserine decarboxylase: psd (Atu1063).

[Further reactions]
* 1,2-Diacyl-sn-glycerol => Phosphatidate. ATP + 1,2-Diacyl-sn-glycerol <=> ADP + Phosphatidate (R02240, EC 2.7.1.107). Catalysed by diacylglycerol kinase (ATP): dgk (Atu1889).
* sn-Glycero-3-phosphocholine => sn-Glycerol 3-phosphate + Choline. sn-Glycero-3-phosphocholine + H2O <=> Choline + sn-Glycerol 3-phosphate (R01030, EC 3.1.4.46). Catalysed by glycerophosphoryl diester phosphodiesterase: ugpQ (Atu4212), accF (Atu6144).
* sn-Glycerol 3-phosphate <=> Glycerone phosphate. sn-Glycerol 3-phosphate + NAD+ <=> Glycerone phosphate + NADH + H+ (R00842, EC 1.1.1.94). Catalysed by glycerol-3-phosphate dehydrogenase (NAD(P)+): gpsA (Atu2650).
* 1-Acyl-sn-glycerol 3-phosphate => Phosphatidate. Phosphatidate + CoA <=> 1-Acyl-sn-glycerol 3-phosphate + Acyl-CoA (R02241, EC 2.3.1.51). Catalysed by 1-acyl-sn-glycerol-3-phosphate acyltransferase: plsC (Atu3609).
* sn-Glycerol 3-phosphate <=> Glycerone phosphate. sn-Glycerol 3-phosphate + NADP+ <=> Glycerone phosphate + NADPH + H+ (R00844, EC 1.1.1.94). Catalysed by glycerol-3-phosphate dehydrogenase (NAD(P)+): gpsA.
* sn-Glycerol 3-phosphate <=> Glycerone phosphate. sn-Glycerol 3-phosphate + FAD <=> Glycerone phosphate + FADH2 (R00848, EC 1.1.5.3). Catalysed by glycerol-3-phosphate dehydrogenase: glpD (Atu3578), glpD (Atu3876), glpD (Atu3897).
* sn-Glycerol 3-phosphate => 1-Acyl-sn-glycerol 3-phosphate. Acyl phosphate + sn-Glycerol 3-phosphate <=> 1-Acyl-sn-glycerol 3-phosphate + Orthophosphate (R12241, EC 2.3.1.275). Catalysed by acyl phosphate:glycerol-3-phosphate acyltransferase: Atu1306.
* sn-Glycero-3-phosphoethanolamine => Ethanolamine + sn-Glycerol 3-phosphate. sn-Glycero-3-phosphoethanolamine + H2O <=> Ethanolamine + sn-Glycerol 3-phosphate (R01470, EC 3.1.4.46). Catalysed by glycerophosphoryl diester phosphodiesterase: ugpQ, accF.
* Phosphatidylglycerol => Cardiolipin. 2 Phosphatidylglycerol <=> Cardiolipin + Glycerol (R07390, EC 2.7.8.-). Catalysed by cardiolipin synthase A/B: cls (Atu2486).
* Phosphatidylglycerol => Cardiolipin. Phosphatidylglycerol + Phosphatidylethanolamine <=> Cardiolipin + Ethanolamine (R11062, EC 2.7.8.-). Catalysed by cardiolipin synthase C: Atu1630, family.
* CDP-diacylglycerol => Phosphatidylcholine. CDP-diacylglycerol + Choline <=> CMP + Phosphatidylcholine (R05794, EC 2.7.8.24). Catalysed by phosphatidylcholine synthase: pcs (Atu1793).

[Other genes on the map]
* pldB (Atu3886): lysophospholipase [K01048; EC 3.1.1.5]

[Modules complete in this genome]
* Phosphatidylcholine (PC) biosynthesis, PE => PC (M00091)
* Phosphatidylethanolamine (PE) biosynthesis, PA => PS => PE (M00093)
